L-proline biosynthesis in Cellulomonas shaoxiangyii

Class: Amino-acid biosynthesis. Proteins placed by automatic annotation (unreviewed entries).

Sub-pathway: L-glutamate 5-semialdehyde from L-glutamate
Step 1 of 2: glutamate 5-kinase (EC 2.7.2.11). Genes: proB (E5225_06215, A0A4P7SML4)
  L-glutamate + ATP = L-glutamyl 5-phosphate + ADP [RHEA:14877]
Step 2 of 2: glutamate-5-semialdehyde dehydrogenase (EC 1.2.1.41). Genes: proA (E5225_06220, A0A4P7SHP4)
  L-glutamate 5-semialdehyde + phosphate + NADP(+) = L-glutamyl 5-phosphate + NADPH + H(+) [RHEA:19541]

Sub-pathway: L-proline from L-glutamate 5-semialdehyde
Step 1 of 1: pyrroline-5-carboxylate reductase (EC 1.5.1.2). Genes: proC (E5225_03845, A0A4P7SFN4)
  L-proline + NADP(+) = (S)-1-pyrroline-5-carboxylate + NADPH + 2 H(+) [RHEA:14109]
  L-proline + NAD(+) = (S)-1-pyrroline-5-carboxylate + NADH + 2 H(+) [RHEA:14105]

Not placed at a step:
Other members. Genes: rocD (E5225_14135, A0A4P7SM54)
